Alpha-ribazole biosynthesis in Kibdelosporangium phytohabitans

Class: Nucleoside biosynthesis. Proteins placed by automatic annotation (unreviewed entries).

Sub-pathway: alpha-ribazole from 5,6-dimethylbenzimidazole
Step 1 of 2: nicotinate-nucleotide--dimethylbenzimidazole phosphoribosyltransferase (EC 2.4.2.21). Genes: cobT (AOZ06_13415, A0A0N9I0R9)
  5,6-dimethylbenzimidazole + nicotinate beta-D-ribonucleotide = alpha-ribazole 5'-phosphate + nicotinate + H(+) [RHEA:11196]
